Organism: Pandoraea pnomenusa 3kgm, genome GCF_000590495.2 (Betaproteobacteria); 8 of 9 orthologous groups of one pathway present.

- UbiC, Chorismate lyase (COG3161; EC 4.1.3.40): U875_RS15150 (WP_023596726.1, 210 aa)
  chorismate = 4-hydroxybenzoate + pyruvate
- UbiA, 4-hydroxybenzoate polyprenyltransferase (COG0382; EC 2.5.1.39): U875_RS03745 (WP_023594485.1, 290 aa)
  an all-trans-polyprenyl diphosphate + 4-hydroxybenzoate = a 4-hydroxy-3-(all-trans-polyprenyl)benzoate + diphosphate
- UbiD, 3-polyprenyl-4-hydroxybenzoate decarboxylase catalytic subunit (COG0043; EC 4.1.1.98): U875_RS17855 (WP_023597256.1, 516 aa)
  a 4-hydroxy-3-(all-trans-polyprenyl)benzoate + H(+) = a 2-(all-trans-polyprenyl)phenol + CO2
- UbiX, 3-polyprenyl-4-hydroxybenzoate decarboxylase partner subunit (COG0163; EC 2.5.1.129): U875_RS01165 (WP_023593998.1, 208 aa)
  dimethylallyl phosphate + FMNH2 = prenylated FMNH2 + phosphate
- UbiH, 2-polyprenyl-6-methoxyphenol hydroxylase (COG0654; EC 1.14.13.240): U875_RS01245 (WP_028730776.1, 395 aa), U875_RS02345 (WP_023594209.1, 445 aa), U875_RS05720 (WP_023594863.1, 500 aa), U875_RS07225 (WP_023595165.1, 780 aa), U875_RS07615 (WP_023595235.1, 383 aa), U875_RS17520 (WP_023597193.1, 462 aa), U875_RS17640 (WP_023597217.1, 385 aa), U875_RS18100 (WP_023597305.1, 392 aa), U875_RS19735 (WP_023597620.1, 577 aa), U875_RS20000 (WP_023597672.1, 405 aa), U875_RS21425 (WP_025249970.1, 573 aa)
  a 2-(all-trans-polyprenyl)phenol + NADPH + O2 + H(+) = a 3-(all-trans-polyprenyl)benzene-1,2-diol + NADP(+) + H2O
- AarF, Probable protein kinase of UbiI (COG0661): U875_RS19260 (WP_023597525.1, 519 aa)
- UbiG, 2-polyprenyl-6-hydroxyphenol methylase (COG2227; EC 2.1.1.222): U875_RS06880 (WP_023595094.1, 197 aa), U875_RS14820 (WP_023596661.1, 198 aa), U875_RS15460 (WP_080738762.1, 232 aa), U875_RS24065 (WP_023598466.1, 294 aa)
  a 3-(all-trans-polyprenyl)benzene-1,2-diol + S-adenosyl-L-methionine = a 2-methoxy-6-(all-trans-polyprenyl)phenol + S-adenosyl-L-homocysteine + H(+)
- COQ7, Demethoxyubiquinone hydroxylase (COG2941; EC 1.14.99.60): U875_RS01465 (WP_023594050.1, 216 aa)
  a 5-methoxy-2-methyl-3-(all-trans-polyprenyl)benzene-1,4-diol + AH2 + O2 = a 3-demethylubiquinol + A + H2O
Not found in this genome: COQ4 (COG5031)

Pathway or system: Ubiquinone biosynthesis.
